# External stimuli response > light > UV-A/blue light > zeitlupe-mediated photoperception > substrate adaptor of SCF E3 ubiquitin ligase complex (ADO)

Organism: Setaria italica
Source: MapMan bin assignment (PLAZA 5.0)

Genes assigned to this bin (3):
- Seita.1G087300
- Seita.4G249100
- Seita.8G146900

Identifier: 26.1.2.3.1
Parent bin: External stimuli response > light > UV-A/blue light > zeitlupe-mediated photoperception
